# RNA biosynthesis > RNA polymerase II-dependent transcription > transcription co-activation > TAF module shared with SAGA/TFIId complexes > component TAF5

Organism: Zoysia japonica ssp. nagirizaki
Source: MapMan bin assignment (PLAZA 5.0)

Genes assigned to this bin (1):
- Zjn_sc00008.1.g04030.1.sm.mkhc

Identifier: 15.3.4.1.1
Parent bin: RNA biosynthesis > RNA polymerase II-dependent transcription > transcription co-activation > TAF module shared with SAGA/TFIId complexes
